Organism: Cyanidioschyzon merolae
Source: MapMan bin assignment (Mercator4 X4, Ensembl Plants 39)

Genes assigned to this bin (1):
- CYME_CMJ156C (similar to microtubule-associated protein, RP/EB family)

MapMan bin: Cell cycle > cytokinesis > phragmoplast microtubule organization > EB1 microtubule plus-end-tracking protein
Identifier: 13.4.3.1
Parent bin: Cell cycle > cytokinesis > phragmoplast microtubule organization
